A KEGG organism pathway
Organism: Solanum verrucosum (Eukaryotes > Plants > Eudicots > Nightshade family)
Genes are placed on KEGG's reference pathway by orthology. The organism may not use every step.
Only part of this genome's gene assignments is listed here.

## Reactions
- L-Arginine => L-Arginyl-tRNA(Arg). ATP + L-Arginine + tRNA(Arg) <=> AMP + Diphosphate + L-Arginyl-tRNA(Arg) (R03646, EC 6.1.1.19). Catalysed by arginyl-tRNA synthetase: 125811693.
- L-Asparaginyl-tRNA(Asn) => L-Aspartyl-tRNA(Asn). L-Asparaginyl-tRNA(Asn) + L-Glutamate + Orthophosphate + ADP <=> L-Aspartyl-tRNA(Asn) + L-Glutamine + ATP + H2O (R04212, EC 6.3.5.6). Catalysed by aspartyl-tRNA(Asn)/glutamyl-tRNA(Gln) amidotransferase subunit B: 125808924; aspartyl-tRNA(Asn)/glutamyl-tRNA(Gln) amidotransferase subunit C: 125839923.
- L-Glutamine => Glutaminyl-tRNA. ATP + L-Glutamine + tRNA(Gln) <=> AMP + Diphosphate + Glutaminyl-tRNA (R03652, EC 6.1.1.18). Catalysed by glutaminyl-tRNA synthetase: 125821542.
- Glutaminyl-tRNA => L-Glutamyl-tRNA(Gln). Glutaminyl-tRNA + L-Glutamate + Orthophosphate + ADP <=> L-Glutamyl-tRNA(Gln) + L-Glutamine + ATP + H2O (R03905, EC 6.3.5.7). Catalysed by aspartyl-tRNA(Asn)/glutamyl-tRNA(Gln) amidotransferase subunit B: 125808924; aspartyl-tRNA(Asn)/glutamyl-tRNA(Gln) amidotransferase subunit C: 125839923.
- Glycine => Glycyl-tRNA(Gly). ATP + Glycine + tRNA(Gly) <=> AMP + Diphosphate + Glycyl-tRNA(Gly) (R03654, EC 6.1.1.14). Catalysed by glycyl-tRNA synthetase: 125832073; glycyl-tRNA synthetase: 125819486.
- L-Isoleucine => L-Isoleucyl-tRNA(Ile). ATP + L-Isoleucine + tRNA(Ile) <=> AMP + Diphosphate + L-Isoleucyl-tRNA(Ile) (R03656, EC 6.1.1.5). Catalysed by isoleucyl-tRNA synthetase: 125812217.
- L-Lysine => L-Lysyl-tRNA. ATP + L-Lysine + tRNA(Lys) <=> AMP + Diphosphate + L-Lysyl-tRNA (R03658, EC 6.1.1.6). Catalysed by lysyl-tRNA synthetase, class II: 125838038.
- L-Methionyl-tRNA + 10-Formyltetrahydrofolate <=> Tetrahydrofolate + N-Formylmethionyl-tRNA (R03940, EC 2.1.2.9). Catalysed by methionyl-tRNA formyltransferase: 125822526.
- L-Phenylalanine => L-Phenylalanyl-tRNA(Phe). ATP + L-Phenylalanine + tRNA(Phe) <=> AMP + Diphosphate + L-Phenylalanyl-tRNA(Phe) (R03660, EC 6.1.1.20). Catalysed by phenylalanyl-tRNA synthetase alpha chain: 125830474; phenylalanyl-tRNA synthetase beta chain: 125836716.
- L-Threonine => L-Threonyl-tRNA(Thr). ATP + L-Threonine + tRNA(Thr) <=> AMP + Diphosphate + L-Threonyl-tRNA(Thr) (R03663, EC 6.1.1.3). Catalysed by threonyl-tRNA synthetase: 125826514.
- L-Aspartate => L-Aspartyl-tRNA(Asp). tRNA(Asp) + L-Aspartate + ATP <=> L-Aspartyl-tRNA(Asp) + Diphosphate + AMP (R05577, EC 6.1.1.12). Catalysed by aspartyl-tRNA synthetase: 125815641; aspartyl-tRNA synthetase: 125819483.
- L-Glutamate => L-Glutamyl-tRNA(Glu). tRNA(Glu) + L-Glutamate + ATP <=> L-Glutamyl-tRNA(Glu) + Diphosphate + AMP (R05578, EC 6.1.1.17). Catalysed by glutamyl-tRNA synthetase: 125815485.

The pathway described above: Aminoacyl-tRNA biosynthesis - Solanum verrucosum
KEGG pathway sver00970
Class: Genetic Information Processing > Translation
